One subsystem of EMBL GEMs Jeotgalicoccus psychrophilus DSM 19085, a genome-scale metabolic model of Jeotgalicoccus psychrophilus DSM 19085: 13 reactions and 15 genes.
The model file names no subsystems; reactions are grouped by the subsystem or pathway that their identifiers have in BiGG, VMH, KEGG or MetaCyc, so a group may be only a fragment of its pathway.

reaction | equation | compartment | EC | gene rule | PMID
Aspartate kinase | L-Aspartate + ATP <=> 4-Phospho-L-aspartate + ADP | cytosol | 2.7.2.4 | WP_026858226.1 | -
Aspartate-semialdehyde dehydrogenase | L-Aspartate 4-semialdehyde + NADP+ + Phosphate <=> 4-Phospho-L-aspartate + H+ + NADPH | cytosol | 1.2.1.11 | WP_035785732.1 | -
Homoserine dehydrogenase (NADPH) | L-Homoserine + NADP+ <=> L-Aspartate 4-semialdehyde + H+ + NADPH | cytosol | 1.1.1.3 | WP_026858225.1 | -
Dihydrodipicolinate synthase | L-Aspartate 4-semialdehyde + Pyruvate => 2,3-Dihydrodipicolinate + H+ + 2 H2O | cytosol | - | WP_026858998.1 or WP_026859808.1 | -
Dihydrodipicolinate reductase (NADPH) | 2,3-Dihydrodipicolinate + H+ + NADPH => NADP+ + 2,3,4,5-Tetrahydrodipicolinate | cytosol | 1.3.1.26 | WP_026859809.1 | -
Tetrahydrodipicolinate succinylase | H2O + Succinyl-CoA + 2,3,4,5-Tetrahydrodipicolinate => CoA + N-Succinyl-2-L-amino-6-oxoheptanedioate | cytosol | 2.3.1.117 | WP_026859810.1 | -
Succinyldiaminopimelate transaminase | 2-Oxoglutarate + N-Succinyl-LL-2,6-diaminoheptanedioate <=> L-Glutamate + N-Succinyl-2-L-amino-6-oxoheptanedioate | cytosol | 2.6.1.17 | WP_026858253.1 or WP_026858807.1 | -
Homoserine kinase | ATP + L-Homoserine => ADP + H+ + O-Phospho-L-homoserine | cytosol | 2.7.1.39 | WP_026858223.1 | -
Threonine synthase | H2O + O-Phospho-L-homoserine => Phosphate + L-Threonine | cytosol | 4.2.3.1 | WP_026858224.1 | -
Succinyl-diaminopimelate desuccinylase | H2O + N-Succinyl-LL-2,6-diaminoheptanedioate => LL-2,6-Diaminoheptanedioate + Succinate | cytosol | 3.5.1.18 | WP_026859637.1 or WP_026859839.1 | -
Diaminopimelate epimerase | LL-2,6-Diaminoheptanedioate <=> Meso-2,6-Diaminoheptanedioate | cytosol | 5.1.1.7 | - | -
Diaminopimelate decarboxylase | Meso-2,6-Diaminoheptanedioate + H+ => CO2 + L-Lysine | cytosol | 4.1.1.20 | WP_026859813.1 | -
Lysine decarboxylase | H+ + L-Lysine => 1,5-Diaminopentane + CO2 | cytosol | 4.1.1.18 | WP_084135866.1 | -

Genes: WP_035785732.1, WP_026858226.1, WP_026859813.1, WP_026859809.1, WP_026858998.1, WP_026859808.1, WP_026858225.1, WP_026858223.1, WP_084135866.1, WP_026859637.1, WP_026859839.1, WP_026858253.1, WP_026858807.1, WP_026859810.1, WP_026858224.1

Subsystem: Threonine and Lysine Metabolism